Pathway: Penicillin and cephalosporin biosynthesis - Helcobacillus massiliensis
KEGG pathway hmm00311
Organism: Helcobacillus massiliensis (Prokaryotes > Bacteria > Actinomycetota > Helcobacillus)
The steps and any description are KEGG's general ones. This genome's genes are matched to them by orthology.
Only part of this genome's gene assignments is listed here.
Class: Metabolism > Biosynthesis of other secondary metabolites

[Reactions]
- Penicillin => Penicilloic acid. Penicillin + H2O <=> Penicilloic acid (R06363, EC 3.5.2.6). Catalysed by beta-lactamase class A: R3I40_10640.
